Ether lipid metabolism - Columba livia (rock pigeon)
KEGG pathway clv00565
Organism: Columba livia (rock pigeon) (Eukaryotes > Animals > Birds > other Neoaves)
Genes are placed on KEGG's reference pathway by orthology. The organism may not use every step.
Class: Metabolism > Lipid metabolism

Sulfoglycolipids biosynthesis, ceramide/1-alkyl-2-acylglycerol => sulfatide/seminolipid (module M00067, complete in this genome)
(1) N-Acylsphingosine => Galactosylceramide. UDP-alpha-D-galactose + N-Acylsphingosine <=> UDP + Galactosylceramide (R01500, EC 2.4.1.47). Catalysed by ceramide galactosyltransferase: UGT8 (102089904), 102097199.
(2) Galactosylceramide => Sulfatide. 3'-Phosphoadenylyl sulfate + Galactosylceramide <=> Adenosine 3',5'-bisphosphate + Sulfatide (R04017, EC 2.8.2.11). Catalysed by galactosylceramide sulfotransferase: GAL3ST1 (102095258).
(3) New starting compound: 1-Alkyl-2-acylglycerol => Galactosyl-1-alkyl-2-acylglycerol. 1-Alkyl-2-acylglycerol + UDP-alpha-D-galactose <=> Galactosyl-1-alkyl-2-acylglycerol + UDP (R10804, EC 2.4.1.47). Catalysed by ceramide galactosyltransferase: UGT8, 102097199.
(4) Galactosyl-1-alkyl-2-acylglycerol => Seminolipid. 3'-Phosphoadenylyl sulfate + Galactosyl-1-alkyl-2-acylglycerol <=> Adenosine 3',5'-bisphosphate + Seminolipid (R10805, EC 2.8.2.11). Catalysed by galactosylceramide sulfotransferase: GAL3ST1.

Further reactions
- 1-(1-Alkenyl)-sn-glycero-3-phosphocholine => sn-Glycero-3-phosphocholine. 1-(1-Alkenyl)-sn-glycero-3-phosphocholine + H2O <=> Aldehyde + sn-Glycero-3-phosphocholine (R02745, EC 3.3.2.2). Catalysed by alkenylglycerophosphocholine hydrolase: TMEM86A (102095869).
- sn-Glycero-3-phosphoethanolamine => 1-(1-Alkenyl)-sn-glycero-3-phosphoethanolamine. 1-(1-Alkenyl)-sn-glycero-3-phosphoethanolamine + H2O <=> Aldehyde + sn-Glycero-3-phosphoethanolamine (R03415, EC 3.3.2.2). Catalysed by alkenylglycerophosphocholine hydrolase: TMEM86A.
- O-1-Alk-1-enyl-2-acyl-sn-glycero-3-phosphoethanolamine => 1-(1-Alkenyl)-sn-glycero-3-phosphoethanolamine. O-1-Alk-1-enyl-2-acyl-sn-glycero-3-phosphoethanolamine + H2O <=> 1-(1-Alkenyl)-sn-glycero-3-phosphoethanolamine + Carboxylate (R07379, EC 3.1.1.4). Catalysed by secretory phospholipase A2: PLA2G1B (102084025), PLA2G10 (102087346), 102089315, PLA2G12A (102092621), 102094603, 102095909, PLA2G12B (102096918); phospholipase B1, membrane-associated: PLB1 (102089442); cytosolic phospholipase A2: 102083415, 102083603, 102083779, 102083959, 102084148, PLA2G4A (102089078), 102094352, PLA2G4F (102094527), 102098523; calcium-independent phospholipase A2: PLA2G6 (102095923).
- 1-(1-Alkenyl)-sn-glycero-3-phosphoethanolamine => 1-(1-Alkenyl)-sn-glycerol. 1-(1-Alkenyl)-sn-glycero-3-phosphoethanolamine + H2O <=> 1-(1-Alkenyl)-sn-glycerol + Ethanolamine phosphate (R07380, EC 3.1.4.-). Catalysed by ectonucleotide pyrophosphatase/phosphodiesterase family member 6: ENPP6 (102088908).
- 1-(1-Alkenyl)-sn-glycero-3-phosphoethanolamine => 1-(1-Alkenyl)-sn-glycero-3-phosphate. 1-(1-Alkenyl)-sn-glycero-3-phosphoethanolamine + H2O <=> 1-(1-Alkenyl)-sn-glycero-3-phosphate + Ethanolamine (R07388, EC 3.1.4.39). Catalysed by ectonucleotide pyrophosphatase/phosphodiesterase family member 2: ENPP2 (102086414); lysophospholipase D: GDPD1 (102093046).
- O-1-Alk-1-enyl-2-acyl-sn-glycero-3-phosphoethanolamine <=> 1-Alkenyl-2-acylglycerol. O-1-Alk-1-enyl-2-acyl-sn-glycero-3-phosphoethanolamine + CMP <=> 1-Alkenyl-2-acylglycerol + CDP-ethanolamine (R07384, EC 2.7.8.1). Catalysed by ethanolaminephosphotransferase: 102084222, SELENOI (102087192); choline/ethanolamine phosphotransferase: CEPT1 (102084659).
- O-1-Alk-1-enyl-2-acyl-sn-glycero-3-phosphoethanolamine => 2-Acyl-1-(1-alkenyl)-sn-glycero-3-phosphate. O-1-Alk-1-enyl-2-acyl-sn-glycero-3-phosphoethanolamine + H2O <=> 2-Acyl-1-(1-alkenyl)-sn-glycero-3-phosphate + Ethanolamine (R07385, EC 3.1.4.4). Catalysed by phospholipase D1/2: PLD1 (102090500); phospholipase D3/4: PLD3 (102087981), PLD4 (102094596).
- 1-Alkyl-2-acetyl-sn-glycerol => 2-Acetyl-1-alkyl-sn-glycero-3-phosphocholine. CDP-choline + 1-Alkyl-2-acetyl-sn-glycerol <=> CMP + 2-Acetyl-1-alkyl-sn-glycero-3-phosphocholine (R04321, EC 2.7.8.2). Catalysed by diacylglycerol cholinephosphotransferase: CHPT1 (102086581); choline/ethanolamine phosphotransferase: CEPT1.
- 2-Acetyl-1-alkyl-sn-glycero-3-phosphocholine => 1-Organyl-2-lyso-sn-glycero-3-phosphocholine. 2-Acetyl-1-alkyl-sn-glycero-3-phosphocholine + H2O <=> 1-Organyl-2-lyso-sn-glycero-3-phosphocholine + Acetate (R04452, EC 3.1.1.47). Catalysed by platelet-activating factor acetylhydrolase: PLA2G7 (102096513); platelet-activating factor acetylhydrolase IB subunit alpha: PAFAH1B1 (102087332); platelet-activating factor acetylhydrolase IB subunit beta/gamma: PAFAH1B2 (102085912).
- 1-Organyl-2-lyso-sn-glycero-3-phosphocholine => 2-Acetyl-1-alkyl-sn-glycero-3-phosphocholine. Acetyl-CoA + 1-Organyl-2-lyso-sn-glycero-3-phosphocholine <=> CoA + 2-Acetyl-1-alkyl-sn-glycero-3-phosphocholine (R03437, EC 2.3.1.67). Catalysed by lysophosphatidylcholine acyltransferase / lyso-PAF acetyltransferase: LPCAT2 (102092846), LPCAT1 (102093144).
- 1-Organyl-2-lyso-sn-glycero-3-phosphocholine => 1-Radyl-2-acyl-sn-glycero-3-phosphocholine. Acyl-CoA + 1-Organyl-2-lyso-sn-glycero-3-phosphocholine <=> CoA + 1-Radyl-2-acyl-sn-glycero-3-phosphocholine (R03438, EC 2.3.1.23). Catalysed by lysophosphatidylcholine acyltransferase / lyso-PAF acetyltransferase: LPCAT2, LPCAT1.
- 1-Radyl-2-acyl-sn-glycero-3-phosphocholine => 1-Organyl-2-lyso-sn-glycero-3-phosphocholine. 1-Radyl-2-acyl-sn-glycero-3-phosphocholine + H2O <=> 1-Organyl-2-lyso-sn-glycero-3-phosphocholine + Carboxylate (R07387, EC 3.1.1.4). Catalysed by secretory phospholipase A2: PLA2G1B, PLA2G10, 102089315, PLA2G12A, 102094603, 102095909, PLA2G12B; phospholipase B1, membrane-associated: PLB1; cytosolic phospholipase A2: 102083415, 102083603, 102083779, 102083959, 102084148, PLA2G4A, 102094352, PLA2G4F, 102098523; calcium-independent phospholipase A2: PLA2G6.
- 2-Acyl-1-alkyl-sn-glycero-3-phosphate => 1-Alkyl-2-acylglycerol. 2-Acyl-1-alkyl-sn-glycero-3-phosphate + H2O <=> 1-Alkyl-2-acylglycerol + Orthophosphate (R04162, EC 3.1.3.4). Catalysed by phospholipid phosphatase: PLPP2 (102083991), PLPP3 (102087921), PLPP1 (102096477).
- 1-Alkyl-2-acylglycerol => 1-Alkyl-2-acylglycerophosphoethanolamine. CDP-ethanolamine + 1-Alkyl-2-acylglycerol <=> CMP + 1-Alkyl-2-acylglycerophosphoethanolamine (R06364, EC 2.7.8.1). Catalysed by ethanolaminephosphotransferase: 102084222, SELENOI; choline/ethanolamine phosphotransferase: CEPT1.
- 1-Alkyl-2-acylglycerophosphoethanolamine => O-1-Alk-1-enyl-2-acyl-sn-glycero-3-phosphoethanolamine. 1-Alkyl-2-acylglycerophosphoethanolamine + 2 Ferrocytochrome b5 + Oxygen + 2 H+ <=> O-1-Alk-1-enyl-2-acyl-sn-glycero-3-phosphoethanolamine + 2 Ferricytochrome b5 + 2 H2O (R04571, EC 1.14.19.77). Catalysed by plasmanylethanolamine desaturase: PEDS1 (102095565).
- 1-Alkyl-2-acylglycerol => 1-Radyl-2-acyl-sn-glycero-3-phosphocholine. 1-Alkyl-2-acylglycerol + CDP-choline <=> 1-Radyl-2-acyl-sn-glycero-3-phosphocholine + CMP (R07389, EC 2.7.8.2). Catalysed by diacylglycerol cholinephosphotransferase: CHPT1; choline/ethanolamine phosphotransferase: CEPT1.
- Acylglycerone phosphate => O-Alkylglycerone phosphate. Acylglycerone phosphate + Long-chain alcohol <=> O-Alkylglycerone phosphate + Long-chain acid anion (R04311, EC 2.5.1.26). Catalysed by alkyldihydroxyacetonephosphate synthase: AGPS (102096766).

Other genes on the map
- [EC:3.1.4.39]

Modules complete in this genome
- Sulfoglycolipids biosynthesis, ceramide/1-alkyl-2-acylglycerol => sulfatide/seminolipid (M00067)
